Organism: Streptomyces harbinensis. Proteins placed by automatic annotation (unreviewed entries).

Member: glycerol-3-phosphate dehydrogenase [NAD(P)(+)] (EC 1.1.1.94); glycerol-3-phosphate dehydrogenase (NAD(+)) (EC 1.1.1.8). Genes: gpsA (SAMN05444716_11021, A0A1I6VUZ8)
  sn-glycerol 3-phosphate + NAD(+) = dihydroxyacetone phosphate + NADH + H(+) [RHEA:11092]
  sn-glycerol 3-phosphate + NADP(+) = dihydroxyacetone phosphate + NADPH + H(+) [RHEA:11096]

Pathway: glycerophospholipid metabolism (membrane lipid metabolism) in Streptomyces harbinensis.
